Clusters of the STRING functional association network
Organism: Paraburkholderia tropica
Each line gives the genes, then the name.

SEI81770.1, SEJ04926.1, apaH, SEJ17811.1, SEJ35676.1, SEJ48342.1, SEJ46414.1, SEJ46557.1, SEJ77258.1, SEJ83486.1, SEJ89104.1, SEJ99960.1, SEJ98265.1, SEK02895.1, SEK04447.1, SEK06436.1, SEK06731.1, SEK09321.1, SEK12990.1, SEK13031.1, SEK14031.1, SEK14174.1, alaS, SEK15025.1, SEK15676.1 -> Mixed, incl. Tetratricopeptide repeats, and Ankyrin repeats
SEI81770.1, SEJ04926.1, SEJ17811.1, SEJ35676.1, SEJ48342.1, SEJ46414.1, SEJ46557.1, SEJ77258.1, SEJ99960.1, SEJ98265.1, SEK06436.1, SEK09321.1, SEK12990.1, SEK14031.1, alaS, SEK15676.1 -> Tetratricopeptide repeats, and Tetratricopeptide repeat
SEJ17811.1, SEJ35676.1, SEJ48342.1, SEJ46414.1, SEJ77258.1, SEJ99960.1, SEJ98265.1, SEK09321.1, SEK12990.1, alaS -> Tetratricopeptide repeats, and DHHA1 domain
SEJ17811.1, SEJ35676.1, SEJ48342.1, SEJ99960.1, alaS -> Tetratricopeptide repeats
SEI81770.1, SEJ04926.1, SEJ46557.1, SEK06436.1, SEK14031.1, SEK15676.1 -> Glycosyl transferase family 41, and Tetratricopeptide repeat
apaH, SEJ83486.1, SEK02895.1, SEK04447.1, SEK13031.1, SEK14174.1, SEK15025.1 -> Mixed, incl. Ankyrin repeats, and Glycerol kinase activity
rpoZ, SEJ90293.1, SEJ90329.1, SEK13095.1, SEK15519.1 -> Mixed, incl. Chromatin organization, and YqgF/RNase H-like domain
cobB, SEJ02496.1, SEJ16647.1, SEJ49650.1, SEJ76685.1, SEJ95160.1, SEK09569.1, SEK12766.1, SEK13177.1, SEK13185.1, SEK15032.1, SEK15521.1, SEK15879.1 -> Histone modification, and Sir2 family
cobB, SEJ49650.1, SEJ76685.1, SEJ95160.1, SEK09569.1, SEK12766.1, SEK15032.1, SEK15521.1 -> Histone modification, and Sir2 family
acnA, gltA-2, SEJ58079.1, SEJ80014.1, SEJ83092.1 -> Citrate dehydratase activity, and Citrate synthase
SEJ02496.1, SEJ16647.1, SEK13177.1, SEK13185.1, SEK15879.1 -> SET (Su(var)3-9, Enhancer-of-zeste, Trithorax) domain, and Lon protease, N-terminal domain
SEJ51369.1, SEJ66336.1, SEJ78859.1, SEJ74781.1, SEJ95720.1, SEK13977.1 -> ATPase-coupled lipid transmembrane transporter activity, and Sel1-like repeat
SEJ75162.1, SEJ75178.1, SEJ75196.1, SEJ75216.1, SEJ75234.1, SEJ99086.1, SEK06881.1, SEK11360.1 -> Peptidase S1C, and Regulation of carbohydrate metabolic process
hrcA, SEJ07553.1, grpE, dnaK, dnaJ, SEJ08196.1, groS, groEL, hslU, hslV, clpA, clpS, SEJ83796.1, lon, clpX, clpP, clpB, SEJ89926.1, SEJ88588.1, htpG, SEJ99770.1, SEJ99779.1, SEJ99788.1, SEK04574.1, clpP-2, SEK11379.1, groEL-2, groS-2, SEK13431.1, SEK14055.1, SEK14058.1, groS-3, groEL-3, SEK15072.1 -> Mixed, incl. ATP-dependent protein folding chaperone, and Clp ATPase, C-terminal
hrcA, grpE, dnaK, dnaJ, SEJ08196.1, groS, groEL, hslU, hslV, clpA, clpS, lon, clpX, clpP, clpB, SEJ88588.1, htpG, SEJ99788.1, SEK04574.1, clpP-2, groEL-2, groS-2, SEK13431.1, SEK14055.1, SEK14058.1, groS-3, groEL-3, SEK15072.1 -> ATP-dependent protein folding chaperone, and Clp ATPase, C-terminal
hrcA, grpE, dnaK, dnaJ, SEJ08196.1, groS, groEL, hslU, hslV, lon, clpB, SEJ88588.1, htpG, SEJ99788.1, groEL-2, groS-2, SEK13431.1, SEK14055.1, SEK14058.1, groS-3, groEL-3, SEK15072.1 -> ATP-dependent protein folding chaperone, and Stress response
grpE, dnaK, dnaJ, SEJ08196.1, groS, groEL, hslU, hslV, lon, htpG, groEL-2, groS-2, SEK14055.1, SEK14058.1, groS-3, groEL-3, SEK15072.1 -> ATP-dependent protein folding chaperone, and HslUV protease complex
grpE, dnaK, dnaJ, SEJ08196.1, hslU, hslV, lon, htpG, groEL-2, groS-2, SEK15072.1 -> Stress response, and HslUV protease complex
grpE, dnaK, dnaJ, htpG, SEK15072.1 -> MreB/Mbl protein, and ATPase regulator activity
clpA, clpS, clpX, clpP, SEK04574.1, clpP-2 -> Clp protease, and Clp ATPase, C-terminal
SEI84022.1, SEI84147.1, SEI89360.1, SEI89390.1, fur, SEJ06461.1, msrA, SEJ00507.1, SEJ51041.1, SEJ68584.1, SEJ78573.1, msrB, SEJ84150.1, SEJ84766.1, hfq, hfq-2, katE, katG, SEK05216.1, SEK05347.1, SEK05354.1, msrA-2, SEK04580.1, SEK04585.1, SEK06307.1, SEK08189.1, SEK08346.1, katE-2, tpx, SEK14452.1 -> Thioredoxin domain, and Reactive oxygen species metabolic process
SEI84022.1, SEI84147.1, SEI89360.1, SEI89390.1, msrA, SEJ00507.1, SEJ51041.1, SEJ68584.1, SEJ78573.1, msrB, SEJ84150.1, SEJ84766.1, SEK05216.1, SEK05347.1, SEK05354.1, msrA-2, SEK04580.1, SEK04585.1, SEK08346.1, SEK14452.1 -> Oxidoreductase activity, acting on a sulfur group of donors, and Cytochrome C biogenesis protein transmembrane region
SEI84022.1, SEI89360.1, SEI89390.1, SEJ00507.1, SEJ51041.1, SEJ78573.1, SEJ84150.1, SEJ84766.1, SEK05216.1, SEK08346.1, SEK14452.1 -> Pyridine nucleotide-disulphide oxidoreductase, and Disulfide oxidoreductase activity
SEI89360.1, SEI89390.1, SEJ78573.1, SEJ84766.1, SEK05216.1 -> Pyridine nucleotide-disulphide oxidoreductase, and Thioredoxin
prs, SEJ84890.1, SEJ84907.1, SEJ84918.1, SEJ86632.1, SEJ86647.1, sucA, SEJ89008.1, aceE, SEJ89470.1, SEJ89489.1, SEK09068.1 -> Mixed, incl. Lipoyl, and Oxidoreductase activity, acting on the aldehyde or oxo group of donors, disulfide as acceptor
SEJ68584.1, SEK05347.1, SEK05354.1, msrA-2, SEK04580.1, SEK04585.1 -> Cytochrome C biogenesis protein transmembrane region, and Oxidoreductase activity, acting on a sulfur group of donors, disulfide as acceptor
SEJ06461.1, hfq, hfq-2, katE, katG, SEK06307.1, katE-2 -> Hydrogen peroxide, and Sm domain
prs, SEJ84890.1, SEJ84907.1, SEJ84918.1, SEJ89008.1, SEJ89489.1 -> Acetoin catabolic process, and Dihydrolipoyl dehydrogenase activity
uvrA, SEJ03017.1, SEJ04622.1, ruvB, ruvA, ruvC, recG, SEJ07428.1, SEJ07823.1, SEJ18852.1, dnaG, polA, rep, priA, dnaA, SEJ50732.1, SEJ51022.1, SEJ52922.1, SEJ75831.1, SEJ77631.1, rnhA, dnaQ, uvrC, recO, mfd, recR, SEJ84733.1, SEJ84747.1, SEJ85280.1, lexA, SEJ83506.1, mutS, radA, dnaE, SEJ93956.1, SEK06443.1, uvrB, dnaE2, SEK09298.1, SEK09302.1, sbcD, SEK10102.1, mutL, recX, recA, dinB, SEK12968.1, SEK14217.1, SEK14647.1, SEK15400.1, SEK15648.1, SEK15835.1 -> DNA repair, and DNA replication
SEJ03017.1, SEJ04622.1, ruvB, ruvA, ruvC, recG, SEJ07823.1, dnaG, priA, dnaA, SEJ50732.1, SEJ52922.1, SEJ77631.1, rnhA, dnaQ, recO, recR, SEJ84733.1, SEJ84747.1, SEJ85280.1, SEJ83506.1, dnaE, SEJ93956.1, dnaE2, SEK12968.1, SEK15835.1 -> Homologous recombination, and Regulation of DNA replication
SEJ03017.1, SEJ04622.1, SEJ50732.1, SEJ52922.1, SEJ77631.1, rnhA, dnaQ, SEJ84747.1, SEJ83506.1, dnaE, SEJ93956.1, dnaE2 -> Mixed, incl. DNA polymerase III complex, and Helix-hairpin-helix motif
SEJ04622.1, SEJ50732.1, dnaQ, SEJ84747.1, SEJ83506.1, dnaE, SEJ93956.1 -> DNA polymerase III complex, and Helix-hairpin-helix motif
ruvB, ruvA, ruvC, recG, SEJ07823.1, dnaG, dnaA, recO, recR, SEJ84733.1, SEJ85280.1, SEK15835.1 -> Mixed, incl. Holliday junction helicase complex, and Regulation of DNA replication
SEJ07823.1, dnaG, dnaA, SEJ85280.1, SEK15835.1 -> Regulation of DNA replication, and Primosome
uvrA, SEJ07428.1, SEJ18852.1, polA, rep, SEJ51022.1, SEJ75831.1, uvrC, mfd, lexA, mutS, SEK06443.1, uvrB, SEK09298.1, SEK09302.1, sbcD, SEK10102.1, mutL, recA, dinB, SEK14217.1, SEK14647.1, SEK15400.1, SEK15648.1 -> Mixed, incl. DNA repair complex, and DNA/RNA polymerase superfamily
SEJ07428.1, SEJ18852.1, polA, rep, SEJ51022.1, SEJ75831.1, lexA, mutS, SEK09298.1, SEK09302.1, sbcD, SEK10102.1, mutL, recA, dinB, SEK14647.1, SEK15648.1 -> Mixed, incl. DNA/RNA polymerase superfamily, and DNA damage sensor activity
SEJ18852.1, polA, rep, SEJ51022.1, mutS, sbcD, SEK10102.1, mutL, recA, dinB, SEK15648.1 -> DNA damage sensor activity, and DNA/RNA polymerase superfamily
polA, SEJ51022.1, sbcD, SEK10102.1, recA, SEK15648.1 -> DNA damage sensor activity, and 3-5 exonuclease activity
uvrA, uvrC, SEK06443.1, uvrB, SEK15400.1 -> Excinuclease ABC activity
SEJ02472.1, SEJ48120.1, SEJ50311.1, SEJ50335.1, SEJ51583.1, SEJ90469.1, SEJ89235.1, SEJ95317.1, nth, ung -> Base-excision repair, and AP endonuclease 1
